Thiamine diphosphate biosynthesis in Veillonella seminalis ACS-216-V-Col6b

Class: Cofactor biosynthesis. Proteins placed by automatic annotation (unreviewed entries).

Sub-pathway: 4-methyl-5-(2-phosphoethyl)-thiazole from 5-(2-hydroxyethyl)-4-methylthiazole
Step 1 of 1: hydroxyethylthiazole kinase (EC 2.7.1.50). Genes: thiM (HMPREF9282_01821, K9CZV8)
  5-(2-hydroxyethyl)-4-methylthiazole + ATP = 4-methyl-5-(2-phosphooxyethyl)-thiazole + ADP + H(+) [RHEA:24212]

Sub-pathway: thiamine phosphate from 4-amino-2-methyl-5-diphosphomethylpyrimidine and 4-methyl-5-(2-phosphoethyl)-thiazole
Step 1 of 1: thiamine phosphate synthase (EC 2.5.1.3). Genes: thiE (HMPREF9282_01822, K9CZ72)
  2-(2-carboxy-4-methylthiazol-5-yl)ethyl phosphate + 4-amino-2-methyl-5-(diphosphooxymethyl)pyrimidine + 2 H(+) = thiamine phosphate + CO2 + diphosphate [RHEA:47848]
  4-methyl-5-(2-phosphooxyethyl)-thiazole + 4-amino-2-methyl-5-(diphosphooxymethyl)pyrimidine + H(+) = thiamine phosphate + diphosphate [RHEA:22328]
  2-[(2R,5Z)-2-carboxy-4-methylthiazol-5(2H)-ylidene]ethyl phosphate + 4-amino-2-methyl-5-(diphosphooxymethyl)pyrimidine + 2 H(+) = thiamine phosphate + CO2 + diphosphate [RHEA:47844]

Sub-pathway: thiamine diphosphate from thiamine phosphate
Step 1 of 1: thiamine-phosphate kinase (EC 2.7.4.16). Genes: thiL (HMPREF9282_01906, K9D041)
  thiamine phosphate + ATP = thiamine diphosphate + ADP [RHEA:15913]

Not placed at a step:
Member: phosphomethylpyrimidine synthase (EC 4.1.99.17). Genes: thiC (HMPREF9282_01101, K9D1R1)
  5-amino-1-(5-phospho-beta-D-ribosyl)imidazole + S-adenosyl-L-methionine = 4-amino-2-methyl-5-(phosphooxymethyl)pyrimidine + CO + 5'-deoxyadenosine + formate + L-methionine + 3 H(+) [RHEA:24840]
Member: thiazole synthase (EC 2.8.1.10). Genes: HMPREF9282_00742 (K9DNI9)
  [ThiS sulfur-carrier protein]-C-terminal-Gly-aminoethanethioate + 2-iminoacetate + 1-deoxy-D-xylulose 5-phosphate = [ThiS sulfur-carrier protein]-C-terminal Gly-Gly + 2-[(2R,5Z)-2-carboxy-4-methylthiazol-5(2H)-ylidene]ethyl phosphate + 2 H2O + H(+) [RHEA:26297]
